16S rRNA modification in Hafnia alvei FB1

Genome GCF_000597785.2 (Gammaproteobacteria); 12 of 16 orthologous groups present.

- RsmA, 16S rRNA A1518 and A1519 N6-dimethyltransferase RsmA/KsgA/DIM1 (COG0030; EC 2.1.1.182): AT03_RS18375 (WP_025801436.1, 270 aa)
  adenosine(1518)/adenosine(1519) in 16S rRNA + 4 S-adenosyl-L-methionine = N(6)-dimethyladenosine(1518)/N(6)-dimethyladenosine(1519) in 16S rRNA + 4 S-adenosyl-L-homocysteine + 4 H(+)
- RsmB, 16S rRNA C967 or C1407 C5-methylase, RsmB/RsmF family (COG0144; EC 2.1.1.176): AT03_RS20135 (WP_025802635.1, 430 aa)
  cytidine(967) in 16S rRNA + S-adenosyl-L-methionine = 5-methylcytidine(967) in 16S rRNA + S-adenosyl-L-homocysteine + H(+)
- RsmC, 16S rRNA G1207 or 23S rRNA G1835 methylase RsmC/RlmG (COG2813; EC 2.1.1.172;EC 2.1.1.174): AT03_RS03730 (WP_025798948.1, 388 aa), AT03_RS04080 (WP_025799065.1, 346 aa)
  guanosine(1207) in 16S rRNA + S-adenosyl-L-methionine = N(2)-methylguanosine(1207) in 16S rRNA + S-adenosyl-L-homocysteine + H(+); guanosine(1835) in 23S rRNA + S-adenosyl-L-methionine = N(2)-methylguanosine(1835) in 23S rRNA + S-adenosyl-L-homocysteine + H(+)
- RsmD, 16S rRNA G966 N2-methylase RsmD (COG0742; EC 2.1.1.171): AT03_RS20880 (WP_025799402.1, 193 aa)
  guanosine(966) in 16S rRNA + S-adenosyl-L-methionine = N(2)-methylguanosine(966) in 16S rRNA + S-adenosyl-L-homocysteine + H(+)
- RsmE, 16S rRNA U1498 N3-methylase RsmE (COG1385; EC 2.1.1.193): AT03_RS03010 (WP_025798695.1, 243 aa)
  uridine(1498) in 16S rRNA + S-adenosyl-L-methionine = N(3)-methyluridine(1498) in 16S rRNA + S-adenosyl-L-homocysteine + H(+)
- RsmG, 16S rRNA G527 N7-methylase RsmG (COG0357; EC 2.1.1.170): AT03_RS00570 (WP_025797406.1, 206 aa)
  guanosine(527) in 16S rRNA + S-adenosyl-L-methionine = N(7)-methylguanosine(527) in 16S rRNA + S-adenosyl-L-homocysteine
- RmsH, 16S rRNA C1402 N4-methylase RsmH (COG0275; EC 2.1.1.199): AT03_RS18230 (WP_025800369.1, 314 aa)
  cytidine(1402) in 16S rRNA + S-adenosyl-L-methionine = N(4)-methylcytidine(1402) in 16S rRNA + S-adenosyl-L-homocysteine + H(+)
- RsmI, 16S rRNA C1402 (ribose-2'-O) methylase RsmI (COG0313; EC 2.1.1.198): AT03_RS18770 (WP_025801155.1, 289 aa)
  cytidine(1402) in 16S rRNA + S-adenosyl-L-methionine = 2'-O-methylcytidine(1402) in 16S rRNA + S-adenosyl-L-homocysteine + H(+)
- RimM, 16S rRNA maturation factor RimM (COG0806): AT03_RS04910 (WP_025801539.1, 177 aa)
- RsuA, 16S rRNA U516 or 23S rRNA U2605 pseudouridylate synthase RsuA (COG1187; EC 5.4.99.19): AT03_RS09875 (WP_025801966.1, 292 aa), AT03_RS12030 (WP_025796850.1, 317 aa), AT03_RS12465 (WP_025797014.1, 208 aa), AT03_RS14155 (WP_025798102.1, 240 aa)
  uridine(516) in 16S rRNA = pseudouridine(516) in 16S rRNA
- YbeY, 16S rRNA maturation RNase YbeY (COG0319): AT03_RS06605 (WP_025800664.1, 157 aa)
- RlmE, 16S rRNA U1369 methylase RlmE/FtsJ (COG0293): AT03_RS03445 (WP_025798842.1, 208 aa)
Not found in this genome: IMP4 (COG2136), Nop10 (COG2260), Tsr3 (COG2042), GAR1 (COG3277)
